Glycerophospholipid metabolism in Ignatzschineria ureiclastica

Class: Membrane lipid metabolism. Proteins placed by automatic annotation (unreviewed entries).

Member: glycerol-3-phosphate dehydrogenase [NAD(P)(+)] (EC 1.1.1.94); glycerol-3-phosphate dehydrogenase (NAD(+)) (EC 1.1.1.8). Genes: gpsA (DC083_04140, A0A2U2AEK7)
  sn-glycerol 3-phosphate + NAD(+) = dihydroxyacetone phosphate + NADH + H(+) [RHEA:11092]
  sn-glycerol 3-phosphate + NADP(+) = dihydroxyacetone phosphate + NADPH + H(+) [RHEA:11096]
